Organism: Lachancea mirantina. Proteins placed by automatic annotation (unreviewed entries).

Sub-pathway: succinate from succinyl-CoA (ligase route)
Step 1 of 1: succinate--CoA ligase (ADP-forming) (EC 6.2.1.5). Genes: LAMI_0D10396G (A0A1G4JES8), LAMI_0E00804G (A0A1G4JI84)
  succinate + ATP + CoA = succinyl-CoA + ADP + phosphate [RHEA:17661]

Sub-pathway: fumarate from succinate (eukaryal route)
Step 1 of 1: succinate dehydrogenase (EC 1.3.5.1). Genes: LAMI_0D02872G (A0A1G4J9G0), LAMI_0F04852G (A0A1G4JXZ6)
  a quinone + succinate = fumarate + a quinol [RHEA:40523]

Pathway: tricarboxylic acid cycle (carbohydrate metabolism) in Lachancea mirantina.
